Transport, Inner Membrane in Tatumella saanichensis NML 06 3099 (part 1 of 2)
Subsystem of EMBL GEMs Tatumella saanichensis NML 06 3099, a genome-scale metabolic model of Tatumella saanichensis NML 06 3099. It holds 252 reactions and 150 genes.
The model file names no subsystems; reactions are grouped by the subsystem or pathway that their identifiers have in BiGG, VMH, KEGG or MetaCyc, so a group may be only a fragment of its pathway.

- 1,2-Diacyl-sn-glycerol (ditetradec-7-enoyl, n-C14:1) [periplasm] → 1,2-Diacyl-sn-glycerol (ditetradec-7-enoyl, n-C14:1) [cytosol]. 1,2 diacylglycerol transport via flipping (periplasm to cytoplasm, n-C14:1), no gene assigned.
- 1,2-Diacyl-sn-glycerol (dihexadec-9-enoyl, n-C16:1) [periplasm] → 1,2-Diacyl-sn-glycerol (dihexadec-9-enoyl, n-C16:1) [cytosol]. 1,2 diacylglycerol transport via flipping (periplasm to cytoplasm, n-C16:1), no gene assigned.
- 1,2-Diacyl-sn-glycerol (dioctadec-11-enoyl, n-C18:1) [periplasm] → 1,2-Diacyl-sn-glycerol (dioctadec-11-enoyl, n-C18:1) [cytosol]. 1,2 diacylglycerol transport via flipping (periplasm to cytoplasm, n-C18:1), no gene assigned.
- (R)-Propane-1,2-diol [periplasm] ⇌ (R)-Propane-1,2-diol [cytosol]. (R)-Propane-1,2-diol facilitated transport (periplasm), no gene assigned.
- (S)-Propane-1,2-diol [periplasm] ⇌ (S)-Propane-1,2-diol [cytosol]. (S)-Propane-1,2-diol facilitated transport (periplasm), no gene assigned.
- 2-dodecanoyl-sn-glycerol 3-phosphate [periplasm] → 2-dodecanoyl-sn-glycerol 3-phosphate [cytosol]. 2-Acyl-sn-glycero-3-phosphatidate (n-C12:0) transporter via facilitated diffusion (periplasm), encoded by WP_029684423.1.
- 2-tetradecanoyl-sn-glycerol 3-phosphate [periplasm] → 2-tetradecanoyl-sn-glycerol 3-phosphate [cytosol]. 2-Acyl-sn-glycero-3-phosphatidate (n-C14:0) transporter via facilitated diffusion (periplasm), encoded by WP_029684423.1.
- 2-tetradec-7-enoyl-sn-glycerol 3-phosphate [periplasm] → 2-tetradec-7-enoyl-sn-glycerol 3-phosphate [cytosol]. 2-Acyl-sn-glycero-3-phosphatidate (n-C14:1) transporter via facilitated diffusion (periplasm), encoded by WP_029684423.1.
- 2-hexadecanoyl-sn-glycerol 3-phosphate [periplasm] → 2-hexadecanoyl-sn-glycerol 3-phosphate [cytosol]. 2-Acyl-sn-glycero-3-phosphatidate (n-C16:0) transporter via facilitated diffusion (periplasm), encoded by WP_029684423.1.
- 2-hexadec-9-enoyl-sn-glycerol 3-phosphate [periplasm] → 2-hexadec-9-enoyl-sn-glycerol 3-phosphate [cytosol]. 2-Acyl-sn-glycero-3-phosphatidate (n-C16:1) transporter via facilitated diffusion (periplasm), encoded by WP_029684423.1.
- 2-octadecanoyl-sn-glycerol 3-phosphate [periplasm] → 2-octadecanoyl-sn-glycerol 3-phosphate [cytosol]. 2-Acyl-sn-glycero-3-phosphatidate (n-C18:0) transporter via facilitated diffusion (periplasm), encoded by WP_029684423.1.
- 2-octadec-11-enoyl-sn-glycerol 3-phosphate [periplasm] → 2-octadec-11-enoyl-sn-glycerol 3-phosphate [cytosol]. 2-Acyl-sn-glycero-3-phosphatidate (n-C18:1) transporter via facilitated diffusion (periplasm), encoded by WP_029684423.1.
- 2-Acyl-sn-glycero-3-phosphoethanolamine (n-C12:0) [periplasm] → 2-Acyl-sn-glycero-3-phosphoethanolamine (n-C12:0) [cytosol]. 2-Acyl-sn-glycero-3-phosphoethanolamine (n-C12:0) transporter via facilitated diffusion (periplasm), encoded by WP_029684423.1.
- 2-Acyl-sn-glycero-3-phosphoethanolamine (n-C14:0) [periplasm] → 2-Acyl-sn-glycero-3-phosphoethanolamine (n-C14:0) [cytosol]. 2-Acyl-sn-glycero-3-phosphoethanolamine (n-C14:0) transporter via facilitated diffusion (periplasm), encoded by WP_029684423.1.
- 2-Acyl-sn-glycero-3-phosphoethanolamine (n-C14:1) [periplasm] → 2-Acyl-sn-glycero-3-phosphoethanolamine (n-C14:1) [cytosol]. 2-Acyl-sn-glycero-3-phosphoethanolamine (n-C14:1) transporter via facilitated diffusion (periplasm), encoded by WP_029684423.1.
- 2-Acyl-sn-glycero-3-phosphoethanolamine (n-C16:0) [periplasm] → 2-Acyl-sn-glycero-3-phosphoethanolamine (n-C16:0) [cytosol]. 2-Acyl-sn-glycero-3-phosphoethanolamine (n-C16:0) transporter via facilitated diffusion (periplasm), encoded by WP_029684423.1.
- 2-Acyl-sn-glycero-3-phosphoethanolamine (n-C16:1) [periplasm] → 2-Acyl-sn-glycero-3-phosphoethanolamine (n-C16:1) [cytosol]. 2-Acyl-sn-glycero-3-phosphoethanolamine (n-C16:1) transporter via facilitated diffusion (periplasm), encoded by WP_029684423.1.
- 2-Acyl-sn-glycero-3-phosphoethanolamine (n-C18:0) [periplasm] → 2-Acyl-sn-glycero-3-phosphoethanolamine (n-C18:0) [cytosol]. 2-Acyl-sn-glycero-3-phosphoethanolamine (n-C18:0) transporter via facilitated diffusion (periplasm), encoded by WP_029684423.1.
- 2-Acyl-sn-glycero-3-phosphoethanolamine (n-C18:1) [periplasm] → 2-Acyl-sn-glycero-3-phosphoethanolamine (n-C18:1) [cytosol]. 2-Acyl-sn-glycero-3-phosphoethanolamine (n-C18:1) transporter via facilitated diffusion (periplasm), encoded by WP_029684423.1.
- 2-Acyl-sn-glycero-3-phosphoglycerol (n-C12:0) [periplasm] → 2-Acyl-sn-glycero-3-phosphoglycerol (n-C12:0) [cytosol]. 2-Acyl-sn-glycero-3-phosphoglycerol (n-C12:0) transporter via facilitated diffusion (periplasm), encoded by WP_029684423.1.
- 2-Acyl-sn-glycero-3-phosphoglycerol (n-C14:0) [periplasm] → 2-Acyl-sn-glycero-3-phosphoglycerol (n-C14:0) [cytosol]. 2-Acyl-sn-glycero-3-phosphoglycerol (n-C14:0) transporter via facilitated diffusion (periplasm), encoded by WP_029684423.1.
- 2-Acyl-sn-glycero-3-phosphoglycerol (n-C14:1) [periplasm] → 2-Acyl-sn-glycero-3-phosphoglycerol (n-C14:1) [cytosol]. 2-Acyl-sn-glycero-3-phosphoglycerol (n-C14:1) transporter via facilitated diffusion (periplasm), encoded by WP_029684423.1.
- 2-Acyl-sn-glycero-3-phosphoglycerol (n-C16:0) [periplasm] → 2-Acyl-sn-glycero-3-phosphoglycerol (n-C16:0) [cytosol]. 2-Acyl-sn-glycero-3-phosphoglycerol (n-C16:0) transporter via facilitated diffusion (periplasm), encoded by WP_029684423.1.
- 2-Acyl-sn-glycero-3-phosphoglycerol (n-C16:1) [periplasm] → 2-Acyl-sn-glycero-3-phosphoglycerol (n-C16:1) [cytosol]. 2-Acyl-sn-glycero-3-phosphoglycerol (n-C16:1) transporter via facilitated diffusion (periplasm), encoded by WP_029684423.1.
- 2-Acyl-sn-glycero-3-phosphoglycerol (n-C18:0) [periplasm] → 2-Acyl-sn-glycero-3-phosphoglycerol (n-C18:0) [cytosol]. 2-Acyl-sn-glycero-3-phosphoglycerol (n-C18:0) transporter via facilitated diffusion (periplasm), encoded by WP_029684423.1.
- 2-Acyl-sn-glycero-3-phosphoglycerol (n-C18:1) [periplasm] → 2-Acyl-sn-glycero-3-phosphoglycerol (n-C18:1) [cytosol]. 2-Acyl-sn-glycero-3-phosphoglycerol (n-C18:1) transporter via facilitated diffusion (periplasm), encoded by WP_029684423.1.
- H+ [periplasm] + 2-Dehydro-D-gluconate [periplasm] → H+ [cytosol] + 2-Dehydro-D-gluconate [cytosol]. 2DHGLCNkt tpp, encoded by WP_029685595.1.
- Phosphate [cytosol] + D-Glycerate 2-phosphate [periplasm] → D-Glycerate 2-phosphate [cytosol] + Phosphate [periplasm]. D Glycerate 2 phosphate phosphate antiporter periplasm, no gene assigned.
- 3-Hydroxypropanoate [cytosol] + H+ [cytosol] → 3-Hydroxypropanoate [periplasm] + H+ [periplasm]. 3-hydroxypropionate transport via proton symport (periplasm), no gene assigned.
- Phosphate [cytosol] + 3-Phospho-D-glycerate [periplasm] → 3-Phospho-D-glycerate [cytosol] + Phosphate [periplasm]. 3 Phospho D glycerate phosphate antiporter periplasm, no gene assigned.
- H+ [periplasm] + 4-Hydroxyphenylacetate [periplasm] → H+ [cytosol] + 4-Hydroxyphenylacetate [cytosol]. 4 hydroxyphenylacetate transport in via proton symport periplasm, encoded by WP_029686441.1.
- H+ [periplasm] + 4-Hydroxy-L-threonine [periplasm] ⇌ 4-Hydroxy-L-threonine [cytosol] + H+ [cytosol]. 4-hydroxy-L-threonine transport, no gene assigned.
- 5-Dehydro-D-gluconate [periplasm] + H+ [periplasm] ⇌ 5-Dehydro-D-gluconate [cytosol] + H+ [cytosol]. 5-Dehydro-D-gluconate transport via proton symport, reversible (periplasm), encoded by WP_038027269.1.
- 5-Methylthio-D-ribose [cytosol] + H+ [cytosol] → 5-Methylthio-D-ribose [periplasm] + H+ [periplasm]. 5-Methylthio-D-ribose transport via proton symport (periplasm), no gene assigned.
- 4-Aminobutanoate [periplasm] + H+ [periplasm] → 4-Aminobutanoate [cytosol] + H+ [cytosol]. 4-aminobutyrate transport in via proton symport (periplasm), encoded by WP_029684523.1.
- Acetoacetate [periplasm] + H+ [periplasm] ⇌ Acetoacetate [cytosol] + H+ [cytosol]. Acetoacetate transport via proton symport  (periplasm), no gene assigned.
- Acetaldehyde [periplasm] ⇌ Acetaldehyde [cytosol]. Acetaldehyde reversible transport (periplasm), spontaneous (no gene).
- Phosphoenolpyruvate [cytosol] + N-Acetyl-D-glucosamine [periplasm] → N-Acetyl-D-glucosamine 6-phosphate [cytosol] + Pyruvate [cytosol]. N-Acetyl-D-glucosamine transport via PEP:Pyr PTS  (periplasm), encoded by WP_029684760.1 and WP_029687318.1.
- Phosphoenolpyruvate [cytosol] + N-Acetyl-D-mannosamine [periplasm] → N-Acetyl-D-mannosamine 6-phosphate [cytosol] + Pyruvate [cytosol]. N-acetyl-D-mannosamine transport via PTS  (periplasm), encoded by (WP_029684399.1 and WP_029684400.1 and WP_029684401.1 and WP_029684760.1) or (WP_029684399.1 and WP_029684400.1 and WP_029684401.1 and WP_029684759.1 and WP_029684760.1).
- Phosphoenolpyruvate [cytosol] + N-Acetylmuramate [periplasm] → N-acetylmuramate 6-phosphate [cytosol] + Pyruvate [cytosol]. N-acetylmuramate transport via PEP:Pyr PTS (periplasm), no gene assigned.
- N-Acetylneuraminate [periplasm] + H+ [periplasm] → N-Acetylneuraminate [cytosol] + H+ [cytosol]. N-acetylneuraminate proton symport (periplasm), encoded by WP_051150831.1.
- Cis-Aconitate [periplasm] → Cis-Aconitate [cytosol]. Cisaconitate transport periplasm, no gene assigned.
- O-Acetyl-L-serine [cytosol] → O-Acetyl-L-serine [periplasm]. O-Acetyl-L-serine export via facilitated transport, encoded by WP_029685322.1 or WP_029685401.1.
- Adenine [periplasm] + H+ [periplasm] ⇌ Adenine [cytosol] + H+ [cytosol]. Adenine transport via proton symport (reversible) (periplasm), encoded by WP_029685249.1 or WP_029686696.1.
- Adenosine [periplasm] + H+ [periplasm] ⇌ Adenosine [cytosol] + H+ [cytosol]. Adenosine transport in via proton symport (periplasm), encoded by WP_029684776.1.
- 2-Oxoglutarate [periplasm] + H+ [periplasm] ⇌ 2-Oxoglutarate [cytosol] + H+ [cytosol]. 2-oxoglutarate reversible transport via symport (periplasm), encoded by WP_029684281.1 or WP_038027634.1.
- ATP [cytosol] + H2O [cytosol] + D-Alanyl-D-alanine [periplasm] → ADP [cytosol] + D-Alanyl-D-alanine [cytosol] + H+ [cytosol] + Phosphate [cytosol]. D-alanyl-D-alanine (DalaDala) transport via ABC system (periplasm), encoded by WP_029684923.1 and WP_029684924.1 and WP_029685525.1 and WP_029685526.1 and WP_029685530.1.
- L-Alanine [periplasm] + H+ [periplasm] → L-Alanine [cytosol] + H+ [cytosol]. L-alanine transport in via proton symport (periplasm), encoded by WP_029684961.1.
- Allantoin [periplasm] + H+ [periplasm] ⇌ Allantoin [cytosol] + H+ [cytosol]. Allantoin transport in via proton symport (periplasm), encoded by WP_051150967.1.
- L-Arabinose [cytosol] + H+ [periplasm] → H+ [cytosol] + L-Arabinose [periplasm]. L-arabinose transport via proton antiport (periplasm), encoded by WP_029685494.1 or WP_051150882.1.
- Phosphoenolpyruvate [cytosol] + Arbutin [periplasm] → Arbutin 6-phosphate [cytosol] + Pyruvate [cytosol]. Arbutin transport via PEP:Pyr PTS (periplasm), encoded by WP_029684759.1 and WP_029684760.1 and WP_029686653.1.
- L-Asparagine [periplasm] + H+ [periplasm] ⇌ L-Asparagine [cytosol] + H+ [cytosol]. L-asparagine reversible transport via proton symport (periplasm), encoded by WP_029684734.1.
- Arsenite [cytosol] + Sodium [periplasm] → Sodium [cytosol] + Arsenite [periplasm]. Arsenite transporter via sodium antiport (periplasm), no gene assigned.
- H+ [periplasm] + Arsenate [periplasm] ⇌ Arsenate [cytosol] + H+ [cytosol]. Arsenate reversible transport via symport (periplasm), no gene assigned.
- ATP [cytosol] + H2O [cytosol] + L-Aspartate [periplasm] → ADP [cytosol] + L-Aspartate [cytosol] + H+ [cytosol] + Phosphate [cytosol]. L-aspartate transport via ABC system (periplasm) (EC 3.6.3.21), encoded by WP_029687331.1 and WP_029687332.1 and WP_029687333.1 and WP_029687335.1.
- L-Aspartate [periplasm] + 2 H+ [periplasm] → L-Aspartate [cytosol] + 2 H+ [cytosol]. Aspartate transport via proton symport (2 H) (periplasm), encoded by WP_029685159.1.
- L-Aspartate [periplasm] + H+ [periplasm] → L-Aspartate [cytosol] + H+ [cytosol]. L-aspartate transport in via proton symport (periplasm), encoded by WP_029686485.1.
- Beta-Alanine [periplasm] + H+ [periplasm] → Beta-Alanine [cytosol] + H+ [cytosol]. Beta-alanine transport in via proton symport (periplasm), encoded by WP_029684961.1.
- ATP [cytosol] + H2O [cytosol] + Butanesulfonate [periplasm] → ADP [cytosol] + Butanesulfonate [cytosol] + H+ [cytosol] + Phosphate [cytosol]. Butanesulfonate transport via ABC system (periplasm), encoded by (WP_029686572.1 and WP_029686973.1 and WP_029686975.1) or (WP_029686722.1 and WP_051150920.1 and WP_051150942.1) or (WP_029686722.1 and WP_051150941.1 and WP_051150942.1) or (WP_029686973.1 and WP_029686975.1 and WP_051150971.1).
- Butyrate (n-C4:0) [periplasm] + H+ [periplasm] ⇌ Butyrate (n-C4:0) [cytosol] + H+ [cytosol]. Butyrate transport via proton symport, reversible (periplasm), no gene assigned.
- ATP [cytosol] + H2O [cytosol] + Cys-Gly [periplasm] → ADP [cytosol] + Cys-Gly [cytosol] + H+ [cytosol] + Phosphate [cytosol]. L-Cysteinylglycine (Cys-Gly) transport via ABC system (periplasm), encoded by WP_029684923.1 and WP_029684924.1 and WP_029685525.1 and WP_029685526.1 and WP_029685530.1.
- Choline [periplasm] + H+ [periplasm] → Choline [cytosol] + H+ [cytosol]. Choline transport via proton symport (periplasm), encoded by WP_029684518.1.
- Phosphoenolpyruvate [cytosol] + N,N'-diacetylchitobiose [periplasm] → Diacetylchitobiose-6-phosphate [cytosol] + Pyruvate [cytosol]. Chitobiose transport via PEP:Pyr PTS (periplasm), encoded by WP_029684759.1.
- Citrate [periplasm] + H+ [periplasm] → Citrate [cytosol] + H+ [cytosol]. CITt kt, encoded by WP_029684940.1 or WP_029686371.1.
- CO2 [periplasm] ⇌ CO2 [cytosol]. CO2 transporter via diffusion (periplasm), spontaneous (no gene).
- ATP [cytosol] + H2O [cytosol] + L-Carnitine [periplasm] → ADP [cytosol] + L-Carnitine [cytosol] + H+ [cytosol] + Phosphate [cytosol]. L-carnitine transport via ABC system (periplasm), encoded by WP_029687195.1 and WP_029687197.1 and WP_029687199.1.
- L-Carnitine [periplasm] + H+ [periplasm] ⇌ L-Carnitine [cytosol] + H+ [cytosol]. L-carnitine outward transport (H+ antiport), encoded by WP_029684575.1 or WP_029685334.1.
- ATP [cytosol] + H2O [cytosol] + D-Carnitine [periplasm] → ADP [cytosol] + D-Carnitine [cytosol] + H+ [cytosol] + Phosphate [cytosol]. D-carnitine transport via ABC system (periplasm), encoded by WP_029687195.1 and WP_029687197.1 and WP_029687199.1.
- D-Carnitine [periplasm] + H+ [periplasm] ⇌ D-Carnitine [cytosol] + H+ [cytosol]. D-carnitine outward transport (H+ antiport), encoded by WP_029684575.1 or WP_029685334.1.
- Cytosine [periplasm] + H+ [periplasm] → Cytosine [cytosol] + H+ [cytosol]. Cytosine transport in via proton symport (periplasm), encoded by WP_051150777.1.
- ATP [cytosol] + H2O [cytosol] + Crotonobetaine [periplasm] → ADP [cytosol] + Crotonobetaine [cytosol] + H+ [cytosol] + Phosphate [cytosol]. Crotonobetaine transport via ABC system (periplasm), encoded by WP_029687195.1 and WP_029687197.1 and WP_029687199.1.
- Crotonobetaine [periplasm] + H+ [periplasm] ⇌ Crotonobetaine [cytosol] + H+ [cytosol]. Cronobetaine outward transport (H+ antiport), encoded by WP_029684575.1 or WP_029685334.1.
- ATP [cytosol] + H2O [cytosol] + D-Cysteine [periplasm] → ADP [cytosol] + D-Cysteine [cytosol] + H+ [cytosol] + Phosphate [cytosol]. D-cysteine uptake via ABC system (periplasm), no gene assigned.
- Cytidine [periplasm] + H+ [periplasm] ⇌ Cytidine [cytosol] + H+ [cytosol]. Cytidine transport in via proton symport (periplasm), encoded by WP_029684776.1.
- Deoxyadenosine [periplasm] + H+ [periplasm] → Deoxyadenosine [cytosol] + H+ [cytosol]. Deoxyadenosine transport in via proton symport (periplasm), encoded by WP_029684776.1.
- D-Alanine [periplasm] + H+ [periplasm] → D-Alanine [cytosol] + H+ [cytosol]. D-alanine transport in via proton symport (periplasm), encoded by WP_029684961.1.
- ATP [cytosol] + H2O [cytosol] + Meso-2,6-Diaminoheptanedioate [periplasm] → Meso-2,6-Diaminoheptanedioate [cytosol] + ADP [cytosol] + H+ [cytosol] + Phosphate [cytosol]. M-diaminopimelic acid ABC transport (periplasm), no gene assigned.
- Deoxycytidine [periplasm] + H+ [periplasm] → Deoxycytidine [cytosol] + H+ [cytosol]. Deoxycytidine transport in via proton symport (periplasm), encoded by WP_029684776.1.
- 2-Dehydro-3-deoxy-D-gluconate [periplasm] + H+ [periplasm] ⇌ 2-Dehydro-3-deoxy-D-gluconate [cytosol] + H+ [cytosol]. 2-dehydro-3-deoxy-D-gluconate transport via proton symport, reversible (periplasm), no gene assigned.
- Dihydroxyacetone [periplasm] ⇌ Dihydroxyacetone [cytosol]. Dihydroxyacetone transport via facilitated diffusion (periplasm), no gene assigned.
- H+ [periplasm] + D-Lactate [periplasm] ⇌ H+ [cytosol] + D-Lactate [cytosol]. D-lactate transport via proton symport (periplasm), encoded by WP_084689047.1.
- H+ [periplasm] + Deoxyribose [periplasm] ⇌ H+ [cytosol] + Deoxyribose [cytosol]. Deoxy D ribose transport via proton symport periplasm, no gene assigned.
- H+ [periplasm] + D-Serine [periplasm] → H+ [cytosol] + D-Serine [cytosol]. D-serine transport in via proton symport (periplasm), encoded by WP_029684961.1.
- Deoxyuridine [periplasm] + H+ [periplasm] → Deoxyuridine [cytosol] + H+ [cytosol]. Deoxyuridine transport in via proton symport (periplasm), encoded by WP_029684776.1.
- Ethanolamine [periplasm] + H+ [periplasm] → Ethanolamine [cytosol] + H+ [cytosol]. Ethanolamine transport in via proton symport, no gene assigned.
- ATP [cytosol] + H2O [cytosol] + Ethanesulfonate [periplasm] → ADP [cytosol] + Ethanesulfonate [cytosol] + H+ [cytosol] + Phosphate [cytosol]. Ethanesulfonate transport via ABC system (periplasm), encoded by (WP_029685964.1 and WP_029686722.1 and WP_051150942.1) or (WP_029686722.1 and WP_051150920.1 and WP_051150942.1) or (WP_029686722.1 and WP_051150941.1 and WP_051150942.1) or (WP_029686973.1 and WP_029686975.1 and WP_051150971.1).
- Ethanol [periplasm] ⇌ Ethanol [cytosol]. Ethanol reversible transport via diffusion (periplasm), spontaneous (no gene).
- 2 Phosphate [cytosol] + D-Fructose 6-phosphate [periplasm] → D-Fructose 6-phosphate [cytosol] + 2 Phosphate [periplasm]. Fructose-6-phosphate transport via phosphate antiport (periplasm), no gene assigned.
- Formaldehyde [periplasm] ⇌ Formaldehyde [cytosol]. Formaldehyde transport via diffusion (periplasm), spontaneous (no gene).
- GTP [cytosol] + H2O [cytosol] + Fe2+ [periplasm] → Fe2+ [cytosol] + GDP [cytosol] + H+ [cytosol] + Phosphate [cytosol]. Iron (II) transport via ABC system (GTP) (periplasm), encoded by WP_029685906.1.
- GTP [cytosol] + H2O [cytosol] + Fe3+ [periplasm] → Fe3+ [cytosol] + GDP [cytosol] + H+ [cytosol] + Phosphate [cytosol]. Iron (III) transport via ABC system (GTP) (periplasm), encoded by WP_029685906.1.
- ATP [cytosol] + Enterochelin [cytosol] + H2O [cytosol] → ADP [cytosol] + H+ [cytosol] + Phosphate [cytosol] + Enterochelin [periplasm]. Enterochelin transport2 via ABC system periplasm, encoded by WP_051150855.1.
- Enterochelin [cytosol] + H+ [periplasm] → H+ [cytosol] + Enterochelin [periplasm]. Enterochelin transport (secretion), encoded by WP_029685890.1.
- Formamide [cytosol] ⇌ Formamide [periplasm]. Formamide transport, no gene assigned.
- Phosphoenolpyruvate [cytosol] + D-Fructose [periplasm] → D-Fructose 6-phosphate [cytosol] + Pyruvate [cytosol]. Fructose transport via PEP:Pyr PTS (f6p generating) (periplasm), encoded by (WP_029684399.1 and WP_029684400.1 and WP_029684401.1 and WP_029684760.1) or (WP_029684399.1 and WP_029684400.1 and WP_029684401.1 and WP_029684759.1 and WP_029684760.1).
- Phosphoenolpyruvate [cytosol] + D-Fructose [periplasm] → D-Fructose 1-phosphate [cytosol] + Pyruvate [cytosol]. D-fructose transport via PEP:Pyr PTS (periplasm), encoded by (WP_029684760.1 and WP_029686606.1 and WP_029686608.1) or (WP_029684759.1 and WP_029684760.1 and WP_029686606.1 and WP_029686608.1).
- D-Fructuronate [periplasm] + H+ [periplasm] ⇌ D-Fructuronate [cytosol] + H+ [cytosol]. D-fructuronate transport via proton symport, reversible (periplasm), no gene assigned.
- L-Fucose [periplasm] + H+ [periplasm] ⇌ L-Fucose [cytosol] + H+ [cytosol]. L-fucose transport via proton symport (periplasm), no gene assigned.
- Fumarate [periplasm] + 2 H+ [periplasm] → Fumarate [cytosol] + 2 H+ [cytosol]. Fumarate transport via proton symport (2 H) (periplasm), encoded by WP_029685159.1.
- ATP [cytosol] + H2O [cytosol] + Sn-Glycero-3-phosphocholine [periplasm] → ADP [cytosol] + Sn-Glycero-3-phosphocholine [cytosol] + H+ [cytosol] + Phosphate [cytosol]. Sn-glycerol-3-phosphocholine transport via ABC system (periplasm), encoded by (WP_029685346.1 and WP_029685347.1 and WP_029685348.1 and WP_029685349.1) or (WP_029685346.1 and WP_029685347.1 and WP_029685348.1 and WP_029686845.1).
- ATP [cytosol] + H2O [cytosol] + Sn-Glycero-3-phosphoethanolamine [periplasm] → ADP [cytosol] + Sn-Glycero-3-phosphoethanolamine [cytosol] + H+ [cytosol] + Phosphate [cytosol]. Sn-glycerol-3-phosphoethanolamine transport via ABC system (periplasm), encoded by (WP_029685346.1 and WP_029685347.1 and WP_029685348.1 and WP_029685349.1) or (WP_029685346.1 and WP_029685347.1 and WP_029685348.1 and WP_029686845.1).
- ATP [cytosol] + H2O [cytosol] + Glycerophosphoglycerol [periplasm] → ADP [cytosol] + Glycerophosphoglycerol [cytosol] + H+ [cytosol] + Phosphate [cytosol]. Sn-glycerol-3-phosphoglycerol transport via ABC system (periplasm), encoded by (WP_029685346.1 and WP_029685347.1 and WP_029685348.1 and WP_029685349.1) or (WP_029685346.1 and WP_029685347.1 and WP_029685348.1 and WP_029686845.1).
- ATP [cytosol] + H2O [cytosol] + Sn-Glycero-3-phospho-1-inositol [periplasm] → ADP [cytosol] + Sn-Glycero-3-phospho-1-inositol [cytosol] + H+ [cytosol] + Phosphate [cytosol]. Sn-glycerol-3-phosphoethanolamine transport via ABC system (periplasm), encoded by (WP_029685346.1 and WP_029685347.1 and WP_029685348.1 and WP_029685349.1) or (WP_029685346.1 and WP_029685347.1 and WP_029685348.1 and WP_029686845.1).
- ATP [cytosol] + H2O [cytosol] + Glycerophosphoserine [periplasm] → ADP [cytosol] + Glycerophosphoserine [cytosol] + H+ [cytosol] + Phosphate [cytosol]. Sn-glycerol-3-phosphoserine transport via ABC system (periplasm), encoded by (WP_029685346.1 and WP_029685347.1 and WP_029685348.1 and WP_029685349.1) or (WP_029685346.1 and WP_029685347.1 and WP_029685348.1 and WP_029686845.1).
- 2 Phosphate [cytosol] + D-Glucose 6-phosphate [periplasm] → D-Glucose 6-phosphate [cytosol] + 2 Phosphate [periplasm]. Glucose-6-phosphate transport via phosphate antiport (periplasm), no gene assigned.
- D-Galactonate [periplasm] + H+ [periplasm] → D-Galactonate [cytosol] + H+ [cytosol]. D-galactonate transport via proton symport (periplasm), no gene assigned.
- D-Galactarate [periplasm] + H+ [periplasm] ⇌ D-Galactarate [cytosol] + H+ [cytosol]. D-galactarte transport via proton symport, reversible (periplasm), encoded by WP_029684840.1.
- D-Galactose [periplasm] + H+ [periplasm] → D-Galactose [cytosol] + H+ [cytosol]. D-galactose transport in via proton symport (periplasm), encoded by WP_029684340.1.
- Phosphoenolpyruvate [cytosol] + Galactitol [periplasm] → Galactitol 1-phosphate [cytosol] + Pyruvate [cytosol]. Galactitol transport via PEP:Pyr PTS (periplasm), no gene assigned.
- D-Galacturonate [periplasm] + H+ [periplasm] ⇌ D-Galacturonate [cytosol] + H+ [cytosol]. D-galacturonate transport via proton symport, reversible (periplasm), no gene assigned.
- 2 Phosphate [cytosol] + D-Glucosamine 6-phosphate [periplasm] → D-Glucosamine 6-phosphate [cytosol] + 2 Phosphate [periplasm]. D-Glucosamine 6-phosphate transport via phosphate antiport (periplasm), no gene assigned.
- Phosphoenolpyruvate [cytosol] + D-Glucosamine [periplasm] → D-Glucosamine 6-phosphate [cytosol] + Pyruvate [cytosol]. D-glucosamine transport via PEP:Pyr PTS (periplasm), encoded by (WP_029684399.1 and WP_029684400.1 and WP_029684401.1 and WP_029684760.1) or (WP_029684399.1 and WP_029684400.1 and WP_029684401.1 and WP_029684759.1 and WP_029684760.1).
- D-Gluconate [periplasm] + H+ [periplasm] ⇌ D-Gluconate [cytosol] + H+ [cytosol]. D-gluconate transport via proton symport, reversible (periplasm), encoded by WP_029685356.1 or WP_029686131.1 or WP_038027269.1.
- Phosphoenolpyruvate [cytosol] + D-Glucose [periplasm] → D-Glucose 6-phosphate [cytosol] + Pyruvate [cytosol]. D-glucose transport via PEP:Pyr PTS (periplasm), encoded by (WP_029684758.1 and WP_029684760.1) or (WP_029684399.1 and WP_029684400.1 and WP_029684401.1 and WP_029684760.1) or (WP_029684399.1 and WP_029684400.1 and WP_029684401.1 and WP_029684759.1 and WP_029684760.1).
- D-Glucarate [periplasm] + H+ [periplasm] ⇌ D-Glucarate [cytosol] + H+ [cytosol]. D-glucarate transport via proton symport, reversible (periplasm), encoded by WP_029684840.1.
- D-Glucose [periplasm] + H+ [periplasm] → D-Glucose [cytosol] + H+ [cytosol]. D-glucose transport in via proton symport (periplasm), encoded by WP_029684340.1.
- ATP [cytosol] + H2O [cytosol] + L-Glutamine [periplasm] → ADP [cytosol] + L-Glutamine [cytosol] + H+ [cytosol] + Phosphate [cytosol]. L-glutamine transport via ABC system (periplasm) (EC 3.6.3.21), encoded by (WP_029687182.1 and WP_051150961.1) or (WP_029686356.1 and WP_029686357.1 and WP_029686358.1).
- ATP [cytosol] + H2O [cytosol] + L-Glutamate [periplasm] → ADP [cytosol] + L-Glutamate [cytosol] + H+ [cytosol] + Phosphate [cytosol]. L-glutamate transport via ABC system (periplasm) (EC 3.6.3.21), encoded by WP_029687331.1 and WP_029687332.1 and WP_029687333.1 and WP_029687335.1.
- L-Glutamate [periplasm] + H+ [periplasm] ⇌ L-Glutamate [cytosol] + H+ [cytosol]. L-glutamate transport via proton symport, reversible (periplasm), encoded by WP_029686485.1.
- D-Glyceraldehyde [periplasm] ⇌ D-Glyceraldehyde [cytosol]. Glyceraldehyde facilitated diffusion (periplasm), encoded by WP_029685081.1.
- Glycine betaine [periplasm] + H+ [periplasm] → Glycine betaine [cytosol] + H+ [cytosol]. Glycine betaine transport via proton symport (periplasm), encoded by WP_029685334.1.
- ATP [cytosol] + H2O [cytosol] + Glycerol 2-phosphate [periplasm] → ADP [cytosol] + Glycerol 2-phosphate [cytosol] + H+ [cytosol] + Phosphate [cytosol]. Sn-Glycerol 2-phosphate transport via ABC system (periplasm), encoded by (WP_029685346.1 and WP_029685347.1 and WP_029685348.1 and WP_029685349.1) or (WP_029685346.1 and WP_029685347.1 and WP_029685348.1 and WP_029686845.1).
- ATP [cytosol] + H2O [cytosol] + Glycerol 3-phosphate [periplasm] → ADP [cytosol] + Glycerol 3-phosphate [cytosol] + H+ [cytosol] + Phosphate [cytosol]. Sn-Glycerol 3-phosphate transport via ABC system (periplasm) (EC 3.6.3.20), encoded by (WP_029685346.1 and WP_029685347.1 and WP_029685348.1 and WP_029685349.1) or (WP_029685346.1 and WP_029685347.1 and WP_029685348.1 and WP_029686845.1).
- (R)-Glycerate [periplasm] + H+ [periplasm] ⇌ (R)-Glycerate [cytosol] + H+ [cytosol]. D-glycerate transport via proton symport, reversible (periplasm), encoded by WP_029684840.1.
- Glycolate [periplasm] + H+ [periplasm] ⇌ Glycolate [cytosol] + H+ [cytosol]. Glycolate transport via proton symport, reversible (periplasm), encoded by WP_084689047.1.
- Glycerol [cytosol] ⇌ Glycerol [periplasm]. Glycerol transport via channel (periplasm), encoded by WP_029685081.1 (can also be spontaneous).
- Glycine [periplasm] + H+ [periplasm] → Glycine [cytosol] + H+ [cytosol]. Glycine transport in via proton symport (periplasm), encoded by WP_029684961.1.
- Guanine [periplasm] + H+ [periplasm] → Guanine [cytosol] + H+ [cytosol]. Guanine transport in via proton symport (periplasm), encoded by WP_029685249.1.
- Guanine [periplasm] ⇌ Guanine [cytosol]. Guanine transport via diffusion (periplasm), encoded by WP_051150912.1.
- H2O [periplasm] ⇌ H2O [cytosol]. H2O transport via diffusion (periplasm), spontaneous (no gene).
- Hydrogen sulfide [cytosol] → Hydrogen sulfide [periplasm]. H2s transport (periplasm), spontaneous (no gene).
- 3-hydroxycinnamic acid [periplasm] + H+ [periplasm] ⇌ 3-hydroxycinnamic acid [cytosol] + H+ [cytosol]. 3-hydroxycinnamic acid transport via proton symport, reversible (periplasm), encoded by WP_029686493.1.
- H+ [periplasm] + Hexanoate (n-C6:0) [periplasm] ⇌ H+ [cytosol] + Hexanoate (n-C6:0) [cytosol]. Hexanoate transport via proton symport, reversible (periplasm), no gene assigned.